# Glycerolipid metabolism - Gimesia alba
KEGG pathway gaz00561
Organism: Gimesia alba (Prokaryotes > Bacteria > Planctomycetota > Gimesia)
Genes are placed on KEGG's reference pathway by orthology. The organism may not use every step.
Only part of this genome's gene assignments is listed here.
Class: Metabolism > Lipid metabolism

## Reactions
* Glycerol => sn-Glycerol 3-phosphate. ATP + Glycerol <=> ADP + sn-Glycerol 3-phosphate (R00847, EC 2.7.1.30). Catalysed by glycerol kinase: glpK (Pan241w_49210).
* Acyl phosphate + sn-Glycerol 3-phosphate => 1-Acyl-sn-glycerol 3-phosphate. Acyl phosphate + sn-Glycerol 3-phosphate <=> 1-Acyl-sn-glycerol 3-phosphate + Orthophosphate (R12241, EC 2.3.1.275). Catalysed by acyl phosphate:glycerol-3-phosphate acyltransferase: plsY (Pan241w_08540).
* D-Glyceraldehyde <=> D-Glycerate. D-Glyceraldehyde + NAD+ + H2O <=> D-Glycerate + NADH + H+ (R01752, EC 1.2.1.3). Catalysed by aldehyde dehydrogenase (NAD+): puuC (Pan241w_31230), feaB (Pan241w_39660).
* D-Glycerate => 2-Phospho-D-glycerate. D-Glycerate + ATP <=> 2-Phospho-D-glycerate + ADP (R08572, EC 2.7.1.165). Catalysed by glycerate 2-kinase: ttuD (Pan241w_10410).
* Acyl-[acyl-carrier protein] => Acyl phosphate. Acyl-[acyl-carrier protein] + Orthophosphate <=> Acyl phosphate + Acyl-carrier protein (R12240, EC 2.3.1.274). Catalysed by phosphate acyltransferase: plsX (Pan241w_13350).
